Pathway: Carbon fixation pathways in prokaryotes - Neoundibacterium parvum
KEGG pathway upv00720
Organism: Neoundibacterium parvum (Prokaryotes > Bacteria > Betaproteobacteria > Neoundibacterium)
Derived from the reference map by orthology, which does not show that the pathway is active here.
Class: Metabolism > Energy metabolism

Carbon fixation is an important pathway for autotrophs living in various environments. Plants and cyanobacteria fix CO2 as organic compounds using solar energy mainly by the reductive pentose phosphate cycle (also called Calvin cycle, Calvin-Benson cycle, or Calvin-Benson-Bassham cycle). There are, at least, five additional carbon fixation pathways known to exist in autotrophic bacteria and archaea, which differ in reducing compounds, energy source, and oxygen sensitivity of enzymes. (i) The reductive citric acid cycle (Arnon-Buchanan cycle) is found in microaerophiles and anaerobes, such as green sulfur bacteria. In one complete turn of this cycle, four molecules of CO2 are fixed by the enzymes that are sensitive to oxygen, resulting in the production of one molecule of oxaloacetate, which is itself an intermediate of the cycle. (ii) The reductive acetyl-CoA pathway (Wood-Ljungdahl pathway) is found in strictly anaerobic bacteria and archaea (Proteobacteria, Planctomycetes, Spirochaetes, and Euryarchaeota), some of which are methane-forming. A bifunctional enzyme, carbon monoxide dehydrogenase/acetyl-CoA synthase, catalyzes the reactions from CO2 to CO and from CO2 to a methyl group, and then to generate acetyl-CoA. (iii) The 3-hydroxypropionate bicycle is found in some green non-sulphur bacteria of the family Chloroflexaceae. In one complete turn of this bicycle, three molecules of bicarbonate are converted into one molecule of pyruvate. In addition, this bicycle provides the secondary benefit of useful intermediates for biosynthesis: acetyl-CoA, glyoxylate, and succinyl-CoA. (iv) The hydroxypropionate-hydroxybutyrate cycle is found in aerobic Crenarchaeota, Acidianus, Metallosphaera, and Sulfolobales. Some of the intermediates and the carboxylation reactions are the same as in the 3-hydroxypropionate bicycle. One complete turn of this cycle generates two molecules of acetyl-CoA, one of which is reutilized in the the cycle and the other is removed for cell material biosynthesis. (v) The dicarboxylate-hydroxybutyrate cycle was named after its intermediates: succinate (a kind of dicarboxylate) and hydroxybutyrate. This cycle has been found only in Ignicoccus hospitals, a strictly anaerobic hyperthermophilic archaea. Recent genome study suggests that this cycle may exist in Desulfurococcales (to which Ignicoccus belongs) and Thermoproteales (a taxon close to the origin of archaea). The first half of the cycle, from acetyl-CoA to succinate-CoA, corresponds to the reductive citric acid cycle and the latter half of the cycle, from succinate-CoA to two molecules of acetyl-CoA, corresponds to the hydroxypropionate-hydroxybutyrate cycle.

## Phosphate acetyltransferase-acetate kinase pathway, acetyl-CoA => acetate (module M00579, complete in this genome)
(1) Acetyl-CoA <=> Acetyl phosphate. Acetyl-CoA + Orthophosphate <=> CoA + Acetyl phosphate (R00230, EC 2.3.1.8). Catalysed by phosphate acetyltransferase: EJN92_03305, EJN92_03910.
(2) Acetyl phosphate <=> Acetate. ATP + Acetate <=> ADP + Acetyl phosphate (R00315, EC 2.7.2.1). Catalysed by acetate kinase: EJN92_03310.

## Reductive citrate cycle (Arnon-Buchanan cycle) (module M00173, partly present)
(1) Acetyl-CoA => Pyruvate. Reaction R01196 or R10866. No gene is listed for this step.
(2) Pyruvate => Phosphoenolpyruvate. ATP + Pyruvate + H2O <=> AMP + Phosphoenolpyruvate + Orthophosphate (R00199, EC 2.7.9.2). Catalysed by pyruvate, water dikinase: EJN92_18060.
(3) Phosphoenolpyruvate => Oxaloacetate. Orthophosphate + Oxaloacetate <=> H2O + Phosphoenolpyruvate + CO2 (R00345, EC 4.1.1.31). Catalysed by phosphoenolpyruvate carboxylase: EJN92_02840.
(4) Oxaloacetate => (S)-Malate. (S)-Malate + NAD+ <=> Oxaloacetate + NADH + H+ (R00342, EC 1.1.1.37). Catalysed by malate dehydrogenase: EJN92_18500.
(5) (S)-Malate <=> Fumarate. (S)-Malate <=> Fumarate + H2O (R01082, EC 4.2.1.2). Catalysed by fumarate hydratase, class I: EJN92_01735.
(6) Fumarate <=> Succinate. Quinone + Succinate <=> Hydroquinone + Fumarate (R02164, EC 1.3.5.1). Catalysed by succinate dehydrogenase flavoprotein subunit: EJN92_18520; succinate dehydrogenase iron-sulfur subunit: EJN92_18525; succinate dehydrogenase cytochrome b subunit: sdhC (EJN92_18510); succinate dehydrogenase membrane anchor subunit: sdhD (EJN92_18515).
(7) Succinate => Succinyl-CoA. ATP + Succinate + CoA <=> ADP + Orthophosphate + Succinyl-CoA (R00405, EC 6.2.1.5). Catalysed by succinyl-CoA synthetase alpha subunit: sucD (EJN92_02585); succinyl-CoA synthetase beta subunit: EJN92_02590.
(8) Succinyl-CoA => 2-Oxoglutarate. Reaction R01197. No gene is listed for this step.
(9) 2-Oxoglutarate => Isocitrate. Isocitrate + NADP+ <=> 2-Oxoglutarate + CO2 + NADPH + H+ (R00267, EC 1.1.1.42). Catalysed by isocitrate dehydrogenase: EJN92_17815.
(10) Isocitrate => cis-Aconitate. Isocitrate <=> cis-Aconitate + H2O (R01900, EC 4.2.1.3). Catalysed by aconitate hydratase 2 / 2-methylisocitrate dehydratase: acnB (EJN92_07580).
(11) cis-Aconitate => Citrate. Citrate <=> cis-Aconitate + H2O (R01325, EC 4.2.1.3). Catalysed by aconitate hydratase 2 / 2-methylisocitrate dehydratase: acnB.
(12) Citrate => (3S)-Citryl-CoA. Reaction R01322. No gene is listed for this step.
(13) (3S)-Citryl-CoA => Oxaloacetate + Acetyl-CoA. Reaction R00354. No gene is listed for this step.

## Further reactions
* Acetyl-CoA => Malonyl-CoA. ATP + Acetyl-CoA + HCO3- <=> ADP + Orthophosphate + Malonyl-CoA (R00742, EC 6.4.1.2). Catalysed by acetyl-CoA carboxylase, biotin carboxylase subunit: accC (EJN92_14540); acetyl-CoA carboxylase carboxyl transferase subunit alpha: EJN92_00460; acetyl-CoA carboxylase carboxyl transferase subunit beta: EJN92_18095; acetyl-CoA carboxylase biotin carboxyl carrier protein: EJN92_14545.
* Acetoacetyl-CoA => Acetyl-CoA. 2 Acetyl-CoA <=> CoA + Acetoacetyl-CoA (R00238, EC 2.3.1.9). Catalysed by acetyl-CoA C-acetyltransferase: EJN92_08310, EJN92_08450, EJN92_11110.
* 10-Formyltetrahydrofolate => 5,10-Methenyltetrahydrofolate. 5,10-Methenyltetrahydrofolate + H2O <=> 10-Formyltetrahydrofolate + H+ (R01655, EC 3.5.4.9). Catalysed by methylenetetrahydrofolate dehydrogenase (NADP+) / methenyltetrahydrofolate cyclohydrolase: folD (EJN92_01050).
* 5,10-Methenyltetrahydrofolate => 5,10-Methylenetetrahydrofolate. 5,10-Methylenetetrahydrofolate + NADP+ <=> 5,10-Methenyltetrahydrofolate + NADPH (R01220, EC 1.5.1.5). Catalysed by methylenetetrahydrofolate dehydrogenase (NADP+) / methenyltetrahydrofolate cyclohydrolase: folD.
* 5,10-Methylenetetrahydrofolate => 5-Methyltetrahydrofolate. 5-Methyltetrahydrofolate + NAD+ <=> 5,10-Methylenetetrahydrofolate + NADH + H+ (R07168, EC 1.5.1.54). Catalysed by methylenetetrahydrofolate reductase (NADH): metF (EJN92_05090).
* Acetate => Acetyl-CoA. ATP + Acetate + CoA <=> AMP + Diphosphate + Acetyl-CoA (R00235, EC 6.2.1.1). Catalysed by acetyl-CoA synthetase: acs (EJN92_01730), EJN92_18775.

## Modules complete in this genome
* Phosphate acetyltransferase-acetate kinase pathway, acetyl-CoA => acetate (M00579)
